Lipoprotein biosynthesis (N-acyl transfer) in Salibaculum griseiflavum

Class: Protein modification. Proteins placed by automatic annotation (unreviewed entries).

Member: apolipoprotein N-acyltransferase (EC 2.3.1.269). Genes: lnt (DFK10_04560, A0A2V1P654)
  N-terminal S-1,2-diacyl-sn-glyceryl-L-cysteinyl-[lipoprotein] + a glycerophospholipid = N-acyl-S-1,2-diacyl-sn-glyceryl-L-cysteinyl-[lipoprotein] + a 2-acyl-sn-glycero-3-phospholipid + H(+) [RHEA:48228]
